One subsystem of AGORA2 Streptococcus mitis ATCC 6249, a genome-scale metabolic model of Streptococcus mitis ATCC 6249, version 2.01: 12 reactions and 21 genes.

- ATP + Erythritol <-> ADP + D-Erythritol 4-phosphate in the cytosol. ATP:erythritol 4-phosphotransferase, encoded by HMPREF8571_RS03025 or WP_000076770.1.
- beta-D-fructofuranose 2,6-bisphosphate(4-) + H2O -> D-Fructose 6-phosphate + phosphate in the cytosol. Fructose-2, 6-Bisphosphate 2-Phosphatase (EC 3.1.3.46), encoded by HMPREF8571_RS03065.
- D-Mannose 6-phosphate <-> D-Fructose 6-phosphate in the cytosol. Mannose-6-Phosphate Isomerase (EC 5.3.1.8), encoded by WP_001294325.1 or HMPREF8571_RS05475.
- ATP + L-fucose -> ADP + L-Fucose 1-phosphate + H+ in the cytosol. Fucokinase (EC 2.7.1.52), encoded by WP_000640772.1 or HMPREF8571_RS05835.
- ATP + D-Mannose -> ADP + H+ + D-Mannose 6-phosphate in the cytosol. Hexokinase (D-Mannose:ATP) (EC 2.7.1.1, 2.7.1.7), no gene assigned.
- H2O + mannotriose (beta-1,4) <-> D-Galactose + Melibiose in the cytosol. Alpha-galactosidase (EC 3.2.1.22), encoded by WP_025168472.1 or HMPREF8571_RS09730.
- H2O + NAD+ + Salicylaldehyde <-> 2 H+ + NADH + Salicylic acid, o-Hydroxybenzoic acid in the cytosol. salicylaldehyde:NAD+ oxidoreductase, encoded by HMPREF8571_RS07015 or WP_000542459.1.
- D-glucose <-> D-Fructose in the cytosol. xylose isomerase (EC 5.3.1.5), encoded by WP_000018251.1 or HMPREF8571_RS02630.
- ATP + D-Fructose -> ADP + D-Fructose 6-phosphate + H+ in the cytosol. Hexokinase (D-Fructose:ATP) (EC 2.7.1.1, 2.7.1.4), encoded by WP_000164304.1 or HMPREF8571_RS04785.
- ATP + D-Fructose -> ADP + D-Fructose 1-phosphate + H+ in the cytosol. Ketohexokinase (EC 2.7.1.3), encoded by HMPREF8571_RS08040.
- D-Fructose 1-phosphate <-> Dihydroxyacetone phosphate + D-Glyceraldehyde in the cytosol. D-Fructose 1-Phosphate D-Glyceraldehyde-3-Phosphate-Lyase (EC 4.1.2.13), encoded by HMPREF8571_RS05275.
- ATP + D-Glyceraldehyde -> ADP + Glyceraldehyde 3-phosphate + H+ in the cytosol. Triokinase (EC 2.7.1.28), encoded by HMPREF8571_RS09875 or HMPREF8571_RS07355 or HMPREF8571_RS04630 or WP_000706395.1.

Subsystem: Fructose and mannose metabolism